Ethylbenzene degradation in Herpetosiphon aurantiacus (strain ATCC 23779 / DSM 785)
Subsystem of Path2Models BMID000000140310, a genome-scale metabolic model of Herpetosiphon aurantiacus (strain ATCC 23779 / DSM 785). It holds 2 reactions and 3 genes.
The model assigns no subsystems; reactions are grouped by the KEGG pathway of their KEGG reaction, so a group may be only a fragment of its pathway. Arrows are two-way because the pipeline did not curate directions.

- CoA + 3-oxo-3-phenylpropionyl-CoA ⇌ acetyl-CoA(4-) + benzoyl-CoA in the intracellular. R05506 (EC 2.3.1.-, 2.3.1.16), encoded by Haur_4388 or Haur_4393. KEGG R05506.
- H(+) + NADH(2-) + ethylbenzene + dioxygen ⇌ cis-1,2-dihydro-3-ethylcatechol + NAD(+) in the intracellular. R05440 (EC 1.14.12.-), encoded by Haur_0406. KEGG R05440.

Genes: Haur_4388, Haur_4393, Haur_0406